One carbon pool by folate - Arcanobacterium pinnipediorum
KEGG pathway apii00670
Organism: Arcanobacterium pinnipediorum (Prokaryotes > Bacteria > Actinomycetota > Arcanobacterium)
Projected from a reference pathway through KEGG orthologs, so not all of it need apply to this organism.
Class: Metabolism > Metabolism of cofactors and vitamins

C1-unit interconversion, prokaryotes (module M00140, complete in this genome)
1. Tetrahydrofolate <=> 5,10-Methylenetetrahydrofolate. 5,10-Methylenetetrahydrofolate + Glycine + H2O <=> Tetrahydrofolate + L-Serine (R00945, EC 2.1.2.1). Catalysed by glycine hydroxymethyltransferase: NG665_06225.
2. 5,10-Methylenetetrahydrofolate <=> 5,10-Methenyltetrahydrofolate. 5,10-Methylenetetrahydrofolate + NADP+ <=> 5,10-Methenyltetrahydrofolate + NADPH (R01220, EC 1.5.1.5). Catalysed by methylenetetrahydrofolate dehydrogenase (NADP+) / methenyltetrahydrofolate cyclohydrolase: NG665_06220.
3. 5,10-Methenyltetrahydrofolate <=> 10-Formyltetrahydrofolate. 5,10-Methenyltetrahydrofolate + H2O <=> 10-Formyltetrahydrofolate + H+ (R01655, EC 3.5.4.9). Catalysed by methylenetetrahydrofolate dehydrogenase (NADP+) / methenyltetrahydrofolate cyclohydrolase: NG665_06220.
4. 10-Formyltetrahydrofolate <=> Tetrahydrofolate. Tetrahydrofolate + Formate + ATP <=> ADP + Orthophosphate + 10-Formyltetrahydrofolate (R00943, EC 6.3.4.3). Catalysed by formate--tetrahydrofolate ligase: NG665_03980.

Further reactions
  L-Methionine => S-Adenosyl-L-methionine. Orthophosphate + Diphosphate + S-Adenosyl-L-methionine <=> ATP + L-Methionine + H2O (R00177, EC 2.5.1.6). Catalysed by S-adenosylmethionine synthetase: metK (NG665_02475), metK (NG665_04280).
  5,10-Methylenetetrahydrofolate <=> Dihydrofolate. dUMP + 5,10-Methylenetetrahydrofolate <=> Dihydrofolate + dTMP (R02101, EC 2.1.1.45). Catalysed by thymidylate synthase: NG665_01935.
  Dihydrofolate <=> Tetrahydrofolate. Tetrahydrofolate + NAD+ <=> Dihydrofolate + NADH + H+ (R00936, EC 1.5.1.3). Catalysed by dihydrofolate reductase: NG665_01930.
  Dihydrofolate <=> Tetrahydrofolate. Tetrahydrofolate + NADP+ <=> Dihydrofolate + NADPH + H+ (R00939, EC 1.5.1.3). Catalysed by dihydrofolate reductase: NG665_01930.
  Folinic acid => 5,10-Methenyltetrahydrofolate. ATP + Folinic acid + H+ <=> ADP + Orthophosphate + 5,10-Methenyltetrahydrofolate (R02301, EC 6.3.3.2). Catalysed by 5-formyltetrahydrofolate cyclo-ligase: NG665_07620.
  5,10-Methenyltetrahydrofolate => Tetrahydrofolate. 5'-Phosphoribosylglycinamide + 5,10-Methenyltetrahydrofolate + H2O <=> 5'-Phosphoribosyl-N-formylglycinamide + Tetrahydrofolate (R04326, EC 2.1.2.2). Catalysed by phosphoribosylglycinamide formyltransferase 1: purN (NG665_03955).
  10-Formyltetrahydrofolate <=> Tetrahydrofolate. 10-Formyltetrahydrofolate + 5'-Phosphoribosylglycinamide <=> Tetrahydrofolate + 5'-Phosphoribosyl-N-formylglycinamide (R04325, EC 2.1.2.2). Catalysed by phosphoribosylglycinamide formyltransferase 1: purN.
  10-Formyltetrahydrofolate <=> Tetrahydrofolate. 10-Formyltetrahydrofolate + 1-(5'-Phosphoribosyl)-5-amino-4-imidazolecarboxamide <=> Tetrahydrofolate + 1-(5'-Phosphoribosyl)-5-formamido-4-imidazolecarboxamide (R04560, EC 2.1.2.3). Catalysed by phosphoribosylaminoimidazolecarboxamide formyltransferase / IMP cyclohydrolase: NG665_03965.
  Folate => Tetrahydrofolate. Tetrahydrofolate + 2 NAD+ <=> Folate + 2 NADH + 2 H+ (R00937, EC 1.5.1.3). Catalysed by dihydrofolate reductase: NG665_01930.
  Folate => Tetrahydrofolate. Tetrahydrofolate + 2 NADP+ <=> Folate + 2 NADPH + 2 H+ (R00940, EC 1.5.1.3). Catalysed by dihydrofolate reductase: NG665_01930.
  Folate <=> Dihydrofolate. Dihydrofolate + NAD+ <=> Folate + NADH + H+ (R02235, EC 1.5.1.3). Catalysed by dihydrofolate reductase: NG665_01930.
  Folate <=> Dihydrofolate. Dihydrofolate + NADP+ <=> Folate + NADPH + H+ (R02236, EC 1.5.1.3). Catalysed by dihydrofolate reductase: NG665_01930.

Other genes on the map
  lpdA (NG665_03740): dihydrolipoyl dehydrogenase [K00382; EC 1.8.1.4]

Modules complete in this genome
  C1-unit interconversion, prokaryotes (M00140)
